A KEGG organism pathway
Organism: Sphaerotilus microaerophilus (Prokaryotes > Bacteria > Betaproteobacteria > Sphaerotilus)
Projected from a reference pathway through KEGG orthologs, so not all of it need apply to this organism.

[Reaction sequence 1]
1. L-Serine => O-Acetyl-L-serine. L-Serine + Acetyl-CoA <=> O-Acetyl-L-serine + CoA (R00586, EC 2.3.1.30). Catalysed by serine O-acetyltransferase: cysE (CATMQ487_41390).
2. O-Acetyl-L-serine + Hydrogen sulfide => L-Cysteine. O-Acetyl-L-serine + Hydrogen sulfide <=> L-Cysteine + Acetate (R00897, EC 2.5.1.47). Catalysed by cysteine synthase: cysK (CATMQ487_13880).

[Reaction sequence 2 (genes listed for only part of it)]
1. Sulfate <=> Adenylyl sulfate. ATP + Sulfate <=> Diphosphate + Adenylyl sulfate (R00529, EC 2.7.7.4). Catalysed by sulfate adenylyltransferase subunit 1: cysN (CATMQ487_20770); sulfate adenylyltransferase subunit 2: cysD_2 (CATMQ487_20760).
2. Adenylyl sulfate <=> Sulfite. Reaction R08553. No gene is listed for this step.
3. Sulfite <=> Protein-trisulfide. Protein-trisulfide + NAD+ + 3 H2O <=> Protein dithiol + Sulfite + NADH + H+ (R00861, EC 1.8.1.22). Catalysed by dissimilatory sulfite reductase alpha subunit: dsrA-2 (CATMQ487_49030); dissimilatory sulfite reductase beta subunit: dsrB-1 (CATMQ487_49020); dissimilatory sulfite reductase flavoprotein subunit: CATMQ487_48950.
4. Protein-trisulfide <=> Hydrogen sulfide. Hydrogen sulfide + Protein dithiol + 2 p-Benzoquinone <=> Protein-trisulfide + 2 Hydroquinone (R13227, EC 1.8.5.10). Catalysed by [DsrC]-trisulfide reductase subunit M: CATMQ487_48970; [DsrC]-trisulfide reductase subunit K: CATMQ487_48960; [DsrC]-trisulfide reductase subunit J: CATMQ487_48940; [DsrC]-trisulfide reductase subunit O: CATMQ487_48930; [DsrC]-trisulfide reductase subunit P: CATMQ487_48920.

[Reaction sequence 3 (genes listed for only part of it)]
1. S,S-Dimethyl-beta-propiothetin => 3-(Methylthio)propanoate. Reaction R10333. No gene is listed for this step.
2. 3-(Methylthio)propanoate => 3-(Methylthio)propanoyl-CoA. ATP + 3-(Methylthio)propanoate + CoA <=> AMP + Diphosphate + 3-(Methylthio)propanoyl-CoA (R10820, EC 6.2.1.44). Catalysed by 3-(methylthio)propionyl---CoA ligase: CATMQ487_17840, CATMQ487_17880, CATMQ487_17970, CATMQ487_23950.
3. 3-(Methylthio)propanoyl-CoA => 3-(Methylthio)acryloyl-CoA. 3-(Methylthio)propanoyl-CoA + Acceptor <=> 3-(Methylthio)acryloyl-CoA + Reduced acceptor (R11130, EC 1.3.99.41). Catalysed by 3-(methylsulfanyl)propanoyl-CoA dehydrogenase: CATMQ487_08330, CATMQ487_17940, CATMQ487_24650.
4. 3-(Methylthio)acryloyl-CoA => Methanethiol + Acetaldehyde. 3-(Methylthio)acryloyl-CoA + 2 H2O <=> Acetaldehyde + Methanethiol + CoA + CO2 (R10936, EC 4.2.1.155). Catalysed by (methylthio)acryloyl-CoA hydratase: fad_1 (CATMQ487_34530), fad_2 (CATMQ487_47190).

[Further reactions]
3'-Phosphoadenylyl sulfate => Sulfite. Thioredoxin + 3'-Phosphoadenylyl sulfate <=> Thioredoxin disulfide + Sulfite + Adenosine 3',5'-bisphosphate (R02021, EC 1.8.4.8). Catalysed by phosphoadenosine phosphosulfate reductase: CATMQ487_20750.
Sulfite <=> Hydrogen sulfide. Hydrogen sulfide + 3 NADP+ + 3 H2O <=> Sulfite + 3 NADPH + 3 H+ (R00858, EC 1.8.1.2). Catalysed by sulfite reductase (NADPH) hemoprotein beta-component: CATMQ487_20730.
Thiosulfate => Sulfate. Thiosulfate + 5 H2O + 8 Ferricytochrome c <=> 2 Sulfate + 8 Ferrocytochrome c + 10 H+ (R10151). Catalysed by L-cysteine S-thiosulfotransferase: CATMQ487_48680; L-cysteine S-thiosulfotransferase: CATMQ487_48670; S-sulfosulfanyl-L-cysteine sulfohydrolase: soxB (CATMQ487_48660); sulfane dehydrogenase subunit SoxC: soxC (CATMQ487_48720); sulfur-oxidizing protein SoxY: CATMQ487_22940, CATMQ487_35940, CATMQ487_35990, soxY (CATMQ487_48700); sulfur-oxidizing protein SoxZ: soxZ (CATMQ487_48690); S-disulfanyl-L-cysteine oxidoreductase SoxD: CATMQ487_48710.
Hydrogen sulfide => Sulfur. Hydrogen sulfide + 2 Ferricytochrome c <=> Sulfur + 2 Ferrocytochrome c + 2 H+ (R09499, EC 1.8.2.3). Catalysed by sulfide dehydrogenase [flavocytochrome c] flavoprotein chain: fccB-2_1 (CATMQ487_07890), fccB-2_2 (CATMQ487_38490), fccB-2_3 (CATMQ487_48620); cytochrome subunit of sulfide dehydrogenase: CATMQ487_07880, fccA (CATMQ487_38500), CATMQ487_48610.
Hydrogen sulfide => Polysulfide. n Hydrogen sulfide + n Quinone <=> Polysulfide + n Hydroquinone (R10152, EC 1.8.5.4). Catalysed by sulfide:quinone oxidoreductase: CATMQ487_17750, sqr (CATMQ487_49050).
Sulfite => Sulfate. Sulfite + Quinone + H2O <=> Sulfate + Hydroquinone (R11487, EC 1.8.5.6). Catalysed by sulfite dehydrogenase (quinone) subunit SoeA: CATMQ487_48850; sulfite dehydrogenase (quinone) subunit SoeB: CATMQ487_48840; sulfite dehydrogenase (quinone) subunit SoeC: CATMQ487_48830.
Thiosulfate => Sulfite. Thiosulfate + Cyanide ion <=> Sulfite + Thiocyanate (R01931, EC 2.8.1.1). Catalysed by thiosulfate/3-mercaptopyruvate sulfurtransferase: CATMQ487_45800.
L-Homoserine => O-Succinyl-L-homoserine. Succinyl-CoA + L-Homoserine <=> CoA + O-Succinyl-L-homoserine (R01777, EC 2.3.1.46). Catalysed by homoserine O-acetyltransferase/O-succinyltransferase: metX (CATMQ487_07270).
Methanesulfonic acid => Sulfite. Methanesulfonic acid + NADH + H+ + Oxygen <=> Formaldehyde + NAD+ + Sulfite + H2O (R09513, EC 1.14.13.111). Catalysed by toluene monooxygenase system ferredoxin subunit: CATMQ487_04330; toluene monooxygenase electron transfer component: mphP_2 (CATMQ487_04360).
Trithionate + HO- + NAD+ + 2 H2O <=> 3 HSO3- + NADH + H+ (R00295, EC 1.8.1.22). Catalysed by dissimilatory sulfite reductase alpha subunit: dsrA-2; dissimilatory sulfite reductase beta subunit: dsrB-1; dissimilatory sulfite reductase flavoprotein subunit: CATMQ487_48950.

[Other genes on the map]
cysP (CATMQ487_42090): (GenBank) sulfate ABC transporter substrate-binding protein [K23163]
cysU (CATMQ487_42100): (GenBank) sulfate ABC transporter permease subunit CysT [K02046]
CATMQ487_42110: sulfate ABC transporter permease subunit CysW [K02047]
cysA2 (CATMQ487_42120): (GenBank) sulfate/thiosulfate import ATP-binding protein CysA 2 [K02045; EC 7.3.2.3]

Name of this pathway: Sulfur metabolism - Sphaerotilus microaerophilus
KEGG pathway smio00920
Class: Metabolism > Energy metabolism

[Modules complete in this genome]
Cysteine biosynthesis, serine => cysteine (M00021)
Sulfur oxidation, SOX system, thiosulfate => sulfate (M00595)
Sulfide oxidation, sulfide => sulfur (M00985)
